Glutathione metabolism in Rhodoplanes elegans

Class: Sulfur metabolism. Proteins placed by automatic annotation (unreviewed entries).

Member: gamma-glutamyltransferase (EC 2.3.2.2); glutathione gamma-glutamate hydrolase (EC 3.4.19.13). Genes: ggt (CH338_11280, A0A327KNI2)
  an N-terminal (5-L-glutamyl)-[peptide] + an alpha-amino acid = 5-L-glutamyl amino acid + an N-terminal L-alpha-aminoacyl-[peptide] [RHEA:23904]
  glutathione + H2O = L-cysteinylglycine + L-glutamate [RHEA:28807]
  an S-substituted glutathione + H2O = an S-substituted L-cysteinylglycine + L-glutamate [RHEA:59468]
